Pathway: Biotin metabolism - Tessaracoccus flavus
KEGG pathway tfl00780
Organism: Tessaracoccus flavus (Prokaryotes > Bacteria > Actinomycetota > Tessaracoccus)
The steps and any description are KEGG's general ones. This genome's genes are matched to them by orthology.
Class: Metabolism > Metabolism of cofactors and vitamins

## Reactions
- Malonyl-[acp] methyl ester => 3-Ketoglutaryl-[acp] methyl ester. Malonyl-[acp] methyl ester + Malonyl-[acyl-carrier protein] <=> 3-Ketoglutaryl-[acp] methyl ester + CO2 + Acyl-carrier protein (R10115, EC 2.3.1.179). Catalysed by 3-oxoacyl-[acyl-carrier-protein] synthase II: RPIT_05195.
- 3-Ketoglutaryl-[acp] methyl ester => 3-Hydroxyglutaryl-[acp] methyl ester. 3-Ketoglutaryl-[acp] methyl ester + NADPH + H+ <=> 3-Hydroxyglutaryl-[acp] methyl ester + NADP+ (R10116, EC 1.1.1.100). Catalysed by 3-oxoacyl-[acyl-carrier protein] reductase: RPIT_07160, RPIT_01930.
- Glutaryl-[acp] methyl ester => 3-Ketopimeloyl-[acp] methyl ester. Glutaryl-[acp] methyl ester + Malonyl-[acyl-carrier protein] <=> 3-Ketopimeloyl-[acp] methyl ester + CO2 + Acyl-carrier protein (R10119, EC 2.3.1.179). Catalysed by 3-oxoacyl-[acyl-carrier-protein] synthase II: RPIT_05195.
- 3-Ketopimeloyl-[acp] methyl ester => 3-Hydroxypimeloyl-[acp] methyl ester. 3-Ketopimeloyl-[acp] methyl ester + NADPH + H+ <=> 3-Hydroxypimeloyl-[acp] methyl ester + NADP+ (R10120, EC 1.1.1.100). Catalysed by 3-oxoacyl-[acyl-carrier protein] reductase: RPIT_07160, RPIT_01930.
- Dethiobiotin => Biotin. Dethiobiotin + Sulfur donor + 2 S-Adenosyl-L-methionine + 2 e- + 2 H+ <=> Biotin + 2 L-Methionine + 2 5'-Deoxyadenosine (R01078, EC 2.8.1.6). Catalysed by biotin synthase: RPIT_09975.
